One subsystem of 2850322.3 (emmamglass/ProbioticsAndWomensHealth), a genome-scale metabolic model of Diplocloster modestus: 13 reactions and 17 genes.
The model file names no subsystems; reactions are grouped by the subsystem or pathway that their identifiers have in BiGG, VMH, KEGG or MetaCyc, so a group may be only a fragment of its pathway.
The model names genes by KEGG entries, such as bpb:bpr_I1658. These are probably homologs, not this organism's own genes.

1. Acetolactate Synthase, EC 2.2.1.6
   2 Pyruvate + H+ => ALCTT + CO2  (cytosol)
   Genes: bpb:bpr_I1658 or ruk:A4V00_18185 or satk:SA2016_2439 or ruk:A4V00_18180 or byl:A4V09_04165

2. 2,3-Dihydroxy-3-Methylbutanoate:Nadp+ Oxidoreductase (Isomerizing), EC 1.1.1.86
   NADPH + H+ + ALCTT <=> NADP + 2,3-Dihydroxy-isovalerate  (cytosol)
   Genes: cpy:Cphy_3020

3. 2,3-Dihydroxy-3-methylbutanoate hydro-lyase, EC 4.2.1.9
   2,3-Dihydroxy-isovalerate => H2O + 3-Methyl-2-oxobutanoate  (cytosol)
   Genes: cpy:Cphy_3348 or clt:CM240_3001 or rta:Rta_33450

4. (R)-Pantoate:NADP+ 2-oxidoreductase, EC 1.1.1.169
   Pantoate + NADP <=> 2-Dehydropantoate + NADPH + H+  (cytosol)
   Genes: sdz:Asd1617_00381 or amim:MIM_c35160

5. CoA:apo-[acyl-carrier-protein] pantetheinephosphotransferase, EC 2.7.8.-, 2.7.8.7
   apo-ACP + CoA <=> ACP + Adenosine 3-5-bisphosphate  (cytosol)
   Genes: swo:Swol_1085

6. ATP:pantothenate 4'-phosphotransferase, EC 2.7.1.33
   PAN + ATP <=> 4-phosphopantothenate + ADP + H+  (cytosol)
   Genes: zdf:AN401_01210 or bfi:CIY_28770

7. (R)-4'-Phosphopantothenate:L-cysteine ligase, EC 6.3.2.5, 6.3.2.51
   ATP + L-Cysteine + 4-phosphopantothenate => PPi + AMP + 2 H+ + (R)-4'-Phosphopantothenoyl-L-cysteine  (cytosol)

8. ATP:pantothenate 4'-phosphotransferase, EC 2.7.1.33
   N-Pantothenoylcysteine + ATP <=> (R)-4'-Phosphopantothenoyl-L-cysteine + ADP + H+  (cytosol)
   Genes: zdf:AN401_01210 or bfi:CIY_28770

9. N-((R)-Pantothenoyl)-L-cysteine carboxy-lyase, EC 4.1.1.30
   N-Pantothenoylcysteine + H+ => CO2 + Pantetheine  (cytosol)

10. ATP:pantothenate 4'-phosphotransferase, EC 2.7.1.33, 2.7.1.34
   Pantetheine + ATP <=> Phosphopantetheine + ADP + H+  (cytosol)
   Genes: zdf:AN401_01210 or bfi:CIY_28770

11. Pantetheine-Phosphate Adenylyltransferase, EC 2.7.7.3
   ATP + Phosphopantetheine => PPi + Dephospho-CoA  (cytosol)
   Genes: bpro:PMF13cell1_04149

12. Dephospho-Coa Kinase, EC 2.7.1.24
   Dephospho-CoA + ATP => ADP + CoA + H+  (cytosol)
   Genes: bpro:PMF13cell1_04377

13. Dephospho-CoA nucleotidohydrolase, EC 3.6.1.9
   H2O + Dephospho-CoA <=> AMP + 2 H+ + Phosphopantetheine  (cytosol)
   Genes: arf:AR1Y2_0359

Genes: cpy:Cphy_3348, clt:CM240_3001, rta:Rta_33450, bpb:bpr_I1658, ruk:A4V00_18185, satk:SA2016_2439, ruk:A4V00_18180, byl:A4V09_04165, sdz:Asd1617_00381, amim:MIM_c35160, bpro:PMF13cell1_04377, swo:Swol_1085, zdf:AN401_01210, bfi:CIY_28770, bpro:PMF13cell1_04149, arf:AR1Y2_0359, cpy:Cphy_3020

Subsystem: Pantothenate and CoA biosynthesis